# Protein homeostasis > protein quality control > ER Quality Control (ERQC) machinery > BiP chaperone system > nucleotide exchange factor (Grp170)

Organism: Triticum turgidum
Source: MapMan bin assignment (PLAZA 5.0)

Genes assigned to this bin (2):
- TRITD6Bv1G161760
- TRITD6Av1G174000

Identifier: 19.1.1.2.5
Parent bin: Protein homeostasis > protein quality control > ER Quality Control (ERQC) machinery > BiP chaperone system
